Organism: Canis lupus familiaris

Ligands in cell-cell communication lists:
1. IL1A (Interleukin-1 alpha): listed by ConnectomeDB2025; inferred from the human pair; PMID 2946959
2. IL1B (Interleukin-1 beta): listed by ConnectomeDB2025; inferred from the human pair; PMID 9062193, 9820540
3. IL1F10: listed by ConnectomeDB2025; inferred from the human pair; PMID 11278614, 26892022
4. IL1RN (Interleukin-1 receptor antagonist protein): listed by ConnectomeDB2025; inferred from the human pair; PMID 9062194

Receptor: IL1R1